Clade-specific metabolism > Brassicaceae > glucosinolate degradation > nitrilase
Brassica oleracea, MapMan bin assignment (PLAZA 5.0)

Identifier: 30.1.2.5
Parent bin: Clade-specific metabolism > Brassicaceae > glucosinolate degradation

Genes assigned to this bin (5):
- BolC2t07149H
- BolC2t06793H
- BolC4t27514H
- BolC3t14010H
- BolC3t19195H
